Fatty acid biosynthesis - Ezakiella coagulans
KEGG pathway ecou00061
Organism: Ezakiella coagulans (Prokaryotes > Bacteria > other Bacillota > Ezakiella)
The steps and any description are KEGG's general ones. This genome's genes are matched to them by orthology.
Class: Metabolism > Lipid metabolism

Reactions
Acetoacetyl-[acp] <=> (3R)-3-Hydroxybutanoyl-[acyl-carrier protein]. (3R)-3-Hydroxybutanoyl-[acyl-carrier protein] + NADP+ <=> Acetoacetyl-[acp] + NADPH + H+ (R04533, EC 1.1.1.100). Catalysed by 3-oxoacyl-[acyl-carrier protein] reductase: M1R54_06845.
3-Oxohexanoyl-[acp] <=> (3R)-3-Hydroxyhexanoyl-[acyl-carrier protein]. (3R)-3-Hydroxyhexanoyl-[acyl-carrier protein] + NADP+ <=> 3-Oxohexanoyl-[acp] + NADPH + H+ (R04953, EC 1.1.1.100). Catalysed by 3-oxoacyl-[acyl-carrier protein] reductase: M1R54_06845.
3-Oxooctanoyl-[acp] <=> (3R)-3-Hydroxyoctanoyl-[acyl-carrier protein]. (3R)-3-Hydroxyoctanoyl-[acyl-carrier protein] + NADP+ <=> 3-Oxooctanoyl-[acp] + NADPH + H+ (R04536, EC 1.1.1.100). Catalysed by 3-oxoacyl-[acyl-carrier protein] reductase: M1R54_06845.
3-Oxodecanoyl-[acp] <=> (3R)-3-Hydroxydecanoyl-[acyl-carrier protein]. (3R)-3-Hydroxydecanoyl-[acyl-carrier protein] + NADP+ <=> 3-Oxodecanoyl-[acp] + NADPH (R04534, EC 1.1.1.100). Catalysed by 3-oxoacyl-[acyl-carrier protein] reductase: M1R54_06845.
3-Oxododecanoyl-[acp] <=> (3R)-3-Hydroxydodecanoyl-[acyl-carrier protein]. (3R)-3-Hydroxydodecanoyl-[acyl-carrier protein] + NADP+ <=> 3-Oxododecanoyl-[acp] + NADPH + H+ (R04964, EC 1.1.1.100). Catalysed by 3-oxoacyl-[acyl-carrier protein] reductase: M1R54_06845.
3-Oxotetradecanoyl-[acp] <=> (3R)-3-Hydroxytetradecanoyl-[acyl-carrier protein]. (3R)-3-Hydroxytetradecanoyl-[acyl-carrier protein] + NADP+ <=> 3-Oxotetradecanoyl-[acp] + NADPH + H+ (R04566, EC 1.1.1.100). Catalysed by 3-oxoacyl-[acyl-carrier protein] reductase: M1R54_06845.
3-Oxohexadecanoyl-[acp] <=> (3R)-3-Hydroxypalmitoyl-[acyl-carrier protein]. (3R)-3-Hydroxypalmitoyl-[acyl-carrier protein] + NADP+ <=> 3-Oxohexadecanoyl-[acp] + NADPH + H+ (R04543, EC 1.1.1.100). Catalysed by 3-oxoacyl-[acyl-carrier protein] reductase: M1R54_06845.
3-Oxoacyl-[acyl-carrier protein] <=> (3R)-3-Hydroxyacyl-[acyl-carrier protein]. (3R)-3-Hydroxyacyl-[acyl-carrier protein] + NADP+ <=> 3-Oxoacyl-[acyl-carrier protein] + NADPH + H+ (R02767, EC 1.1.1.100). Catalysed by 3-oxoacyl-[acyl-carrier protein] reductase: M1R54_06845.
3-Oxostearoyl-[acp] <=> (3R)-3-Hydroxyoctadecanoyl-[acyl-carrier protein]. 3-Oxostearoyl-[acp] + NADPH + H+ <=> (3R)-3-Hydroxyoctadecanoyl-[acyl-carrier protein] + NADP+ (R07763, EC 1.1.1.100). Catalysed by 3-oxoacyl-[acyl-carrier protein] reductase: M1R54_06845.

Other genes on the map
acpP (M1R54_09095): acyl carrier protein [K02078]
